Pyrimidine metabolism in Micromonospora lupini str Lupac 08
Subsystem of EMBL GEMs Micromonospora lupini str Lupac 08, a genome-scale metabolic model of Micromonospora lupini str Lupac 08. It holds 3 reactions and 3 genes.
The model file names no subsystems; reactions are grouped by the subsystem or pathway that their identifiers have in BiGG, VMH, KEGG or MetaCyc, so a group may be only a fragment of its pathway.

- CTP + H+ + H2O => Ammonium + UTP in the cytosol. DCTP deaminase (EC 3.5.4.13), encoded by WP_007454159.1.
- Cytidine + ITP => CMP + H+ + IDP in the cytosol. ITP:cytidine 5'-phosphotransferase (EC 2.7.1.48), encoded by WP_007464858.1 or WP_039908042.1.
- ITP + Uridine => H+ + IDP + UMP in the cytosol. Uridine kinase (ITP:Uridine) (EC 2.7.1.48), encoded by WP_007464858.1 or WP_039908042.1.

Genes: WP_007454159.1, WP_007464858.1, WP_039908042.1